Organism: Hwanghaeella grinnelliae. Proteins placed by automatic annotation (unreviewed entries).

Sub-pathway: IMP from 5-formamido-1-(5-phospho-D-ribosyl)imidazole-4-carboxamide
Step 1 of 1: IMP cyclohydrolase (EC 3.5.4.10); phosphoribosylaminoimidazolecarboxamide formyltransferase (EC 2.1.2.3). Genes: purH (EOI86_14670, A0A437QPI9)
  IMP + H2O = 5-formamido-1-(5-phospho-D-ribosyl)imidazole-4-carboxamide [RHEA:18445]
  (6R)-10-formyltetrahydrofolate + 5-amino-1-(5-phospho-beta-D-ribosyl)imidazole-4-carboxamide = 5-formamido-1-(5-phospho-D-ribosyl)imidazole-4-carboxamide + (6S)-5,6,7,8-tetrahydrofolate [RHEA:22192]

Sub-pathway: N(1)-(5-phospho-D-ribosyl)glycinamide from 5-phospho-alpha-D-ribose 1-diphosphate
Step 1 of 2: amidophosphoribosyltransferase (EC 2.4.2.14). Genes: purF (EOI86_17150, A0A437QJB7)
  5-phospho-beta-D-ribosylamine + L-glutamate + diphosphate = 5-phospho-alpha-D-ribose 1-diphosphate + L-glutamine + H2O [RHEA:14905]
Step 2 of 2: phosphoribosylamine--glycine ligase (EC 6.3.4.13). Genes: purD (EOI86_16850, A0A3S2Y3H6)
  5-phospho-beta-D-ribosylamine + glycine + ATP = N(1)-(5-phospho-beta-D-ribosyl)glycinamide + ADP + phosphate + H(+) [RHEA:17453]

Sub-pathway: N(2)-formyl-N(1)-(5-phospho-D-ribosyl)glycinamide from N(1)-(5-phospho-D-ribosyl)glycinamide (10-formyl THF route)
Step 1 of 1: phosphoribosylglycinamide formyltransferase 1 (EC 2.1.2.2). Genes: purN (EOI86_04185, A0A437QVI6)
  N(1)-(5-phospho-beta-D-ribosyl)glycinamide + (6R)-10-formyltetrahydrofolate = N(2)-formyl-N(1)-(5-phospho-beta-D-ribosyl)glycinamide + (6S)-5,6,7,8-tetrahydrofolate + H(+) [RHEA:15053]

Sub-pathway: 5-amino-1-(5-phospho-D-ribosyl)imidazole from N(2)-formyl-N(1)-(5-phospho-D-ribosyl)glycinamide
Step 1 of 2: phosphoribosylformylglycinamidine synthase (EC 6.3.5.3). Genes: purS (EOI86_18905, A0A3S2Z777), purL (EOI86_18915, A0A437QK73)
  N(2)-formyl-N(1)-(5-phospho-beta-D-ribosyl)glycinamide + L-glutamine + ATP + H2O = 2-formamido-N(1)-(5-O-phospho-beta-D-ribosyl)acetamidine + L-glutamate + ADP + phosphate + H(+) [RHEA:17129]
Step 1 of 2: phosphoribosylformylglycinamidine synthase (EC 6.3.5.3); glutaminase (EC 3.5.1.2). Genes: purQ (EOI86_18910, A0A437QK61)
  N(2)-formyl-N(1)-(5-phospho-beta-D-ribosyl)glycinamide + L-glutamine + ATP + H2O = 2-formamido-N(1)-(5-O-phospho-beta-D-ribosyl)acetamidine + L-glutamate + ADP + phosphate + H(+) [RHEA:17129]
  L-glutamine + H2O = L-glutamate + NH4(+) [RHEA:15889]
Step 2 of 2: phosphoribosylformylglycinamidine cyclo-ligase (EC 6.3.3.1). Genes: purM (EOI86_04190, A0A3S2Y4Q2)
  2-formamido-N(1)-(5-O-phospho-beta-D-ribosyl)acetamidine + ATP = 5-amino-1-(5-phospho-beta-D-ribosyl)imidazole + ADP + phosphate + H(+) [RHEA:23032]

Sub-pathway: 5-amino-1-(5-phospho-D-ribosyl)imidazole-4-carboxylate from 5-amino-1-(5-phospho-D-ribosyl)imidazole (N5-CAIR route)
Step 1 of 2: 5-(carboxyamino)imidazole ribonucleotide synthase (EC 6.3.4.18). Genes: purK (EOI86_01060, A0A437QTU2)
  5-amino-1-(5-phospho-beta-D-ribosyl)imidazole + hydrogencarbonate + ATP = 5-carboxyamino-1-(5-phospho-D-ribosyl)imidazole + ADP + phosphate + 2 H(+) [RHEA:19317]
Step 2 of 2: 5-(carboxyamino)imidazole ribonucleotide mutase (EC 5.4.99.18). Genes: purE (EOI86_01065, A0A3S2W5V1)
  5-carboxyamino-1-(5-phospho-D-ribosyl)imidazole + H(+) = 5-amino-1-(5-phospho-D-ribosyl)imidazole-4-carboxylate [RHEA:13193]

Sub-pathway: 5-amino-1-(5-phospho-D-ribosyl)imidazole-4-carboxamide from 5-amino-1-(5-phospho-D-ribosyl)imidazole-4-carboxylate
Step 1 of 2: phosphoribosylaminoimidazolesuccinocarboxamide synthase (EC 6.3.2.6). Genes: purC (EOI86_18900, A0A437QK79)
  5-amino-1-(5-phospho-D-ribosyl)imidazole-4-carboxylate + L-aspartate + ATP = (2S)-2-[5-amino-1-(5-phospho-beta-D-ribosyl)imidazole-4-carboxamido]succinate + ADP + phosphate + 2 H(+) [RHEA:22628]
Step 2 of 2: adenylosuccinate lyase (EC 4.3.2.2). Genes: EOI86_01705 (A0A3S2VRL3)
  (2S)-2-[5-amino-1-(5-phospho-beta-D-ribosyl)imidazole-4-carboxamido]succinate = 5-amino-1-(5-phospho-beta-D-ribosyl)imidazole-4-carboxamide + fumarate [RHEA:23920]
  N(6)-(1,2-dicarboxyethyl)-AMP = fumarate + AMP [RHEA:16853]

Sub-pathway: formate from 10-formyl-5,6,7,8-tetrahydrofolate
Step 1 of 1: formyltetrahydrofolate deformylase (EC 3.5.1.10). Genes: purU (EOI86_07405, A0A3S2Y5J9)
  (6R)-10-formyltetrahydrofolate + H2O = (6S)-5,6,7,8-tetrahydrofolate + formate + H(+) [RHEA:19833]

Pathway: IMP biosynthesis via de novo pathway (purine metabolism) in Hwanghaeella grinnelliae.
